Glycine and Serine Metabolism in Sphingobium baderi DE 13
Subsystem of EMBL GEMs Sphingobium baderi DE 13, a genome-scale metabolic model of Sphingobium baderi DE 13. It holds 8 reactions and 8 genes.
The model file names no subsystems; reactions are grouped by the subsystem or pathway that their identifiers have in BiGG, VMH, KEGG or MetaCyc, so a group may be only a fragment of its pathway.

1. D-serine dehydrogenase (DSERDHr)
   NADP+ + D-Serine ⇌ 2-Aminomalonate semialdehyde + H+ + NADPH  (cytosol)
   Genes: WP_062068479.1

2. L-serine dehydrogenase (LSERDHr), EC 1.1.1.276
   NADP+ + L-Serine ⇌ 2-Aminomalonate semialdehyde + H+ + NADPH  (cytosol)
   Genes: WP_062068479.1 or WP_062069537.1

3. Phosphoglycerate dehydrogenase (PGCD), EC 1.1.1.95
   3-Phospho-D-glycerate + NAD+ → 3-Phosphohydroxypyruvate + H+ + NADH  (cytosol)
   Genes: WP_062062851.1

4. Phosphoserine transaminase (PSERT), EC 2.6.1.52
   3-Phosphohydroxypyruvate + L-Glutamate → 2-Oxoglutarate + O-Phospho-L-serine  (cytosol)
   Genes: WP_062062854.1

5. Phosphoserine phosphatase (L-serine) (PSP_L), EC 3.1.3.3
   H2O + O-Phospho-L-serine → Phosphate + L-Serine  (cytosol)
   Genes: WP_062066320.1

6. Glycine hydroxymethyltransferase, reversible (GHMT2r), EC 2.1.2.1
   L-Serine + 5,6,7,8-Tetrahydrofolate ⇌ Glycine + H2O + 5,10-Methylenetetrahydrofolate  (cytosol)
   Genes: WP_062065440.1

7. L-serine deaminase (SERD_L), EC 4.3.1.19
   L-Serine → Ammonium + Pyruvate  (cytosol)
   Genes: WP_062066202.1

8. L-threonine dehydrogenase (THRD), EC 1.1.1.103
   NAD+ + L-Threonine → L-2-Amino-3-oxobutanoate + H+ + NADH  (cytosol)
   Genes: WP_062067719.1